A KEGG organism pathway
Organism: Amycolatopsis mongoliensis (Prokaryotes > Bacteria > Actinomycetota > Amycolatopsis)
The steps and any description are KEGG's general ones. This genome's genes are matched to them by orthology.

[Interactions and regulation (reference wiring, genes placed by orthology)]
Vancomycin is linked to QRX60_03805 [vanSAc] (relation type not given).
QRX60_03805 [vanSAc] activates vanR-Sc by phosphorylation.
vanR-Sc induces expression of vanX/QRX60_08040 [vanX], vanH, vanA and QRX60_03815 [vanY].

[Genes]
QRX60_03805: HAMP domain-containing sensor histidine kinase [K18351; EC 2.7.13.3]
vanR-Sc (QRX60_03810): VanSc-type vancomycin resistance response regulator transcription factor VanR [K18352]
vanX (QRX60_03790): D-Ala-D-Ala dipeptidase VanX [K08641; EC 3.4.13.22]
QRX60_08040: M15 family metallopeptidase [K08641; EC 3.4.13.22]
QRX60_01975: D-alanine--D-alanine ligase family protein [K01921; EC 6.3.2.4]
QRX60_11585: D-alanine--D-alanine ligase [K01921; EC 6.3.2.4]
alr (QRX60_07615): alanine racemase [K01775; EC 5.1.1.1]
vanH (QRX60_03780): D-lactate dehydrogenase VanH [K18347; EC 1.1.1.-]
vanA (QRX60_03785): D-alanine--(R)-lactate ligase [K15739; EC 6.1.2.1]
murF (QRX60_48250): UDP-N-acetylmuramoyl-tripeptide--D-alanyl-D-alanine ligase [K01929; EC 6.3.2.10]
mraY (QRX60_48245): phospho-N-acetylmuramoyl-pentapeptide-transferase [K01000; EC 2.7.8.13]
murG (QRX60_48230): undecaprenyldiphospho-muramoylpentapeptide beta-N-acetylglucosaminyltransferase [K02563; EC 2.4.1.227]
QRX60_03815: M15 family metallopeptidase [K07260; EC 3.4.17.14]
QRX60_36145: endonuclease/exonuclease/phosphatase family protein [K18353]

This pathway is Vancomycin resistance - Amycolatopsis mongoliensis.
KEGG pathway amog01502
Class: Human Diseases > Drug resistance: antimicrobial

Vancomycin (VCM) is a glycopeptide antibiotic agent that inhibits the synthesis of peptidolgycan in the production of bacterial cell walls. It is active in most Gram-positive bacteria and acts by binding to the D-Ala-D-Ala C-terminus of pentapeptide, thus blocking the addition of subunits to the peptidoglycan backbone. The resistance to VCM was first described among enterococci in the late 1980s in Europe. Subsequently, vancomycin-resistant enteococci (VRE) have been observed in many countries. The genes encoding resistance are carried on plasmids that can tranfer themselves from cell to cell and on tranponsons that can jump from plamids to the chromosome. Up to now, at least six resistance operon types are characterized, namely VanA, VanB, VanC, VanD, VanE and VanG. The VanA and VanB operons are detected on plasmids or in the chromosome, whereas the rest are found in the chromosome. In addition, Streptomyces, which is non-pathogenic, non-glycopeptide-producing actinomycete, also shows high-level resistance to VCM. In Streptomyces, novel genes (vanK and vanJ) are characterized with no counterparts found in the resistance clusters of pathogenic bacteria. The expression of vancomycin resistance pathway is induced by the VanS-VanR two component system, and D-Ala-D-Lac or D-Ala-D-Ser dipsipeptides are formed in place of D-Ala-D-Ala dipeptide. Thus, VCM cannot bind to pentadepsipeptide[D-Lac] or pentadepsipeptide[D-Ser]. The D-Ala-D-Lac variation shows high levels of resistance to VCM, especially in VanA type, wheras the D-Ala-D-Ser variation shows low levels of resistance. The modified pepidoglycan can interact with cross-linking enzymes (PBPs), thus cell wall is successfully formed.
